Organism: Nitrospirillum amazonense. Proteins placed by automatic annotation (unreviewed entries).

Member: anhydro-N-acetylmuramic acid kinase (EC 2.7.1.170). Genes: anmK (FBZ88_11410, A0A560FN91), anmK (FBZ90_12811, A0A560GJF7), anmK (FBZ90_106286, A0A560HAP6)
  1,6-anhydro-N-acetyl-beta-muramate + ATP + H2O = N-acetyl-D-muramate 6-phosphate + ADP + H(+) [RHEA:24952]

Pathway: peptidoglycan recycling (cell wall biogenesis) in Nitrospirillum amazonense.
